Activation of BH3-only proteins

Organism: Canis familiaris
Source: Reactome R-CFA-114452; GO: positive regulation of protein localization to mitochondrion (GO:1903749)

Inferred computationally, by protein orthology, from the curated human pathway; names of forms and residue numbers follow that pathway's proteins.

References, PMID: 14634621, 12209154

Parent pathway: Intrinsic Pathway for Apoptosis
Sub-pathways:
- Activation of BIM and translocation to mitochondria
- Activation of BAD and translocation to mitochondria
- Activation of NOXA and translocation to mitochondria
- Activation of BMF and translocation to mitochondria

Participating genes (sub-pathways included) (15): BAD, BCL2, BCL2L11, BID, BMF, DYNLL1, DYNLL2, MAPK8, PMAIP1, PPP3CC, PPP3R1, YWHAE, YWHAH, YWHAQ, YWHAZ